One subsystem of Lactobacillus kefiri strain OG2 (Tjmoutinho/Lactobacillus), a genome-scale metabolic model of Lentilactobacillus kefiri: 12 reactions and 16 genes.
The model file names no subsystems; reactions are grouped by the subsystem or pathway that their identifiers have in BiGG, VMH, KEGG or MetaCyc, so a group may be only a fragment of its pathway.

- Phosphate + Oxaloacetate + H+ <=> H2O + CO2 + Phosphoenolpyruvate in the cytosol. phosphate:oxaloacetate carboxy-lyase (adding phosphate;phosphoenolpyruvate-forming) (EC 4.1.1.31), encoded by 33962_._5_._peg_._883.
- Oxaloacetate + H+ => CO2 + Pyruvate in the cytosol. oxaloacetate carboxy-lyase (pyruvate-forming) (EC 1.1.1.38, 1.1.1.40, 4.1.1.112), encoded by 33962_._5_._peg_._802.
- O2 + Phosphate + Pyruvate + H+ => CO2 + H2O2 + Acetylphosphate in the cytosol. Pyruvate:oxygen 2-oxidoreductase (phosphorylating) (EC 1.2.3.3), encoded by 33962_._5_._peg_._1358 or 33962_._5_._peg_._1359 or 33962_._5_._peg_._2112.
- PPi + Acetate <=> Phosphate + Acetylphosphate in the cytosol. diphosphate:acetate phosphotransferase (EC 2.7.2.12), encoded by 33962_._5_._peg_._476.
- 2 Cytochrome c3+ + D-Lactate <=> Pyruvate + 2 H+ + 2 Cytochrome c2+ in the cytosol. (R)-Lactate:ferricytochrome-c 2-oxidoreductase (EC 1.1.2.4), encoded by 33962_._5_._peg_._1629 or 33962_._5_._peg_._67 or 33962_._5_._peg_._705.
- NAD + D-Lactate <=> NADH + Pyruvate + H+ in the cytosol. (R)-Lactate:NAD+ oxidoreductase (EC 1.1.1.28), encoded by (33962_._5_._peg_._1629 or 33962_._5_._peg_._67 or 33962_._5_._peg_._705) or (33962_._5_._peg_._1629 or 33962_._5_._peg_._67 or 33962_._5_._peg_._705).
- 2 Cytochrome c3+ + L-Lactate <=> Pyruvate + 2 H+ + 2 Cytochrome c2+ in the cytosol. (S)-Lactate:ferricytochrome-c 2-oxidoreductase (EC 1.1.2.3), encoded by 33962_._5_._peg_._153 or 33962_._5_._peg_._1635 or 33962_._5_._peg_._1637.
- H2O + NAD + L-Lactaldehyde <=> NADH + 2 H+ + L-Lactate in the cytosol. (S)-lactaldehyde:NAD+ oxidoreductase (EC 1.2.1.-, 1.2.1.21, 1.2.1.22), encoded by 33962_._5_._peg_._871.
- L-Lactate <=> Formate + Acetaldehyde in the cytosol. (S)-lactate acetaldehyde-lyase (formate-forming) (EC 4.1.2.36), encoded by 33962_._5_._peg_._184.
- NAD + L-Malate => NADH + CO2 + Pyruvate in the cytosol. (S)-malate:NAD+ oxidoreductase (decarboxylating) (EC 1.1.1.38, 1.1.1.39), encoded by 33962_._5_._peg_._2632.
- (R)-S-Lactoylglutathione <=> GSH + 2-Oxopropanal in the cytosol. (R)-S-Lactoylglutathione methylglyoxal-lyase (isomerizing) (EC 4.4.1.5), encoded by 33962_._5_._peg_._1932.
- H2O + (R)-S-Lactoylglutathione => GSH + H+ + D-Lactate in the cytosol. (R)-S-Lactoylglutathione hydrolase (EC 3.1.2.6), no gene assigned.

Subsystem: Pyruvate metabolism